A KEGG organism pathway
Organism: Idiomarina loihiensis GSL 199 (Prokaryotes > Bacteria > other Gammaproteobacteria > Idiomarina)
The steps and any description are KEGG's general ones. This genome's genes are matched to them by orthology.

[Reaction sequence 1]
Step 1: Pantothenate => D-4'-Phosphopantothenate. ATP + Pantothenate <=> ADP + D-4'-Phosphopantothenate (R03018, EC 2.7.1.33). Catalysed by type III pantothenate kinase: K734_10080.
Step 2: D-4'-Phosphopantothenate => (R)-4'-Phosphopantothenoyl-L-cysteine. CTP + D-4'-Phosphopantothenate + L-Cysteine <=> CMP + Diphosphate + (R)-4'-Phosphopantothenoyl-L-cysteine (R04231, EC 6.3.2.5). Catalysed by phosphopantothenoylcysteine decarboxylase / phosphopantothenate---cysteine ligase: K734_01195.
Step 3: (R)-4'-Phosphopantothenoyl-L-cysteine => Pantetheine 4'-phosphate. (R)-4'-Phosphopantothenoyl-L-cysteine <=> Pantetheine 4'-phosphate + CO2 (R03269, EC 4.1.1.36). Catalysed by phosphopantothenoylcysteine decarboxylase / phosphopantothenate---cysteine ligase: K734_01195.
Step 4: Pantetheine 4'-phosphate <=> Dephospho-CoA. ATP + Pantetheine 4'-phosphate <=> Diphosphate + Dephospho-CoA (R03035, EC 2.7.7.3). Catalysed by pantetheine-phosphate adenylyltransferase: coaD (K734_01360).
Step 5: Dephospho-CoA => CoA. ATP + Dephospho-CoA <=> ADP + CoA (R00130, EC 2.7.1.24). Catalysed by dephospho-CoA kinase: K734_02250.

[Reaction sequence 2]
Step 1: L-Valine <=> 3-Methyl-2-oxobutanoic acid. L-Valine + 2-Oxoglutarate <=> 3-Methyl-2-oxobutanoic acid + L-Glutamate (R01214, EC 2.6.1.42). Catalysed by branched-chain amino acid aminotransferase: K734_07825.
Step 2: 3-Methyl-2-oxobutanoic acid => 2-Dehydropantoate. 5,10-Methylenetetrahydrofolate + 3-Methyl-2-oxobutanoic acid + H2O <=> Tetrahydrofolate + 2-Dehydropantoate (R01226, EC 2.1.2.11). Catalysed by 3-methyl-2-oxobutanoate hydroxymethyltransferase: K734_11350.
Step 3: 2-Dehydropantoate <=> (R)-Pantoate. (R)-Pantoate + NADP+ <=> 2-Dehydropantoate + NADPH + H+ (R02472, EC 1.1.1.169). Catalysed by 2-dehydropantoate 2-reductase: K734_09405.
Step 4: New starting compound: L-Aspartate => beta-Alanine. L-Aspartate <=> beta-Alanine + CO2 (R00489, EC 4.1.1.11). Catalysed by aspartate 1-decarboxylase: K734_11360.
Step 5: (R)-Pantoate + beta-Alanine => Pantothenate. ATP + (R)-Pantoate + beta-Alanine <=> AMP + Diphosphate + Pantothenate (R02473, EC 6.3.2.1). Catalysed by pantoate--beta-alanine ligase: K734_11355.

[Further reactions]
- 3-Aminopropanal => beta-Alanine. 3-Aminopropanal + NAD+ + H2O <=> beta-Alanine + NADH + H+ (R00904, EC 1.2.1.3). Catalysed by aldehyde dehydrogenase (NAD+): K734_10035.
- Pantetheine 4'-phosphate <=> Dephospho-CoA. Dephospho-CoA + H2O <=> Pantetheine 4'-phosphate + AMP (R03036, EC 3.6.1.9). Catalysed by nucleoside triphosphate diphosphatase: K734_04035.
- CoA + Apo-[acyl-carrier protein] => Acyl-carrier protein + Adenosine 3',5'-bisphosphate. CoA + Apo-[acyl-carrier protein] <=> Adenosine 3',5'-bisphosphate + Acyl-carrier protein (R01625, EC 2.7.8.7, 2.7.8.-). Catalysed by holo-[acyl-carrier protein] synthase: K734_04050; 4'-phosphopantetheinyl transferase: K734_00620.
- Pyruvate => (S)-2-Acetolactate. (S)-2-Acetolactate + CO2 <=> 2 Pyruvate (R00226, EC 2.2.1.6). Catalysed by acetolactate synthase I/II/III large subunit: K734_13005.
- 3-Ureidopropionate => beta-Alanine. 3-Ureidopropionate + H2O <=> beta-Alanine + CO2 + Ammonia (R00905, EC 3.5.1.6). Catalysed by beta-ureidopropionase / N-carbamoyl-L-amino-acid hydrolase: K734_12950.
- Pantetheine => Pantetheine 4'-phosphate. ATP + Pantetheine <=> ADP + Pantetheine 4'-phosphate (R02971, EC 2.7.1.33). Catalysed by type III pantothenate kinase: K734_10080.
- N-((R)-Pantothenoyl)-L-cysteine => (R)-4'-Phosphopantothenoyl-L-cysteine. ATP + N-((R)-Pantothenoyl)-L-cysteine <=> ADP + (R)-4'-Phosphopantothenoyl-L-cysteine (R04391, EC 2.7.1.33). Catalysed by type III pantothenate kinase: K734_10080.

The pathway described above: Pantothenate and CoA biosynthesis - Idiomarina loihiensis GSL 199
KEGG pathway ili00770
Class: Metabolism > Metabolism of cofactors and vitamins

[Modules complete in this genome]
- Coenzyme A biosynthesis, pantothenate => CoA (M00120)
